Organism: Microbacterium halimionae. Proteins placed by automatic annotation (unreviewed entries).

Sub-pathway: L-tryptophan from chorismate
Step 2 of 5: anthranilate phosphoribosyltransferase (EC 2.4.2.18). Genes: trpD (FHX48_001345, A0A7W3JNT5)
  N-(5-phospho-beta-D-ribosyl)anthranilate + diphosphate = 5-phospho-alpha-D-ribose 1-diphosphate + anthranilate [RHEA:11768]
Step 4 of 5: indole-3-glycerol-phosphate synthase (EC 4.1.1.48). Genes: FHX48_001222 (A0A7W3PLR7)
  1-(2-carboxyphenylamino)-1-deoxy-D-ribulose 5-phosphate + H(+) = (1S,2R)-1-C-(indol-3-yl)glycerol 3-phosphate + CO2 + H2O [RHEA:23476]
Step 5 of 5: tryptophan synthase (EC 4.2.1.20). Genes: trpA (FHX48_001224, A0A7W3JNQ4), trpB (FHX48_001223, A0A7W3PL27)
  (1S,2R)-1-C-(indol-3-yl)glycerol 3-phosphate + L-serine = D-glyceraldehyde 3-phosphate + L-tryptophan + H2O [RHEA:10532]

Pathway: L-tryptophan biosynthesis (amino-acid biosynthesis) in Microbacterium halimionae.
